Tetrahydrofolate biosynthesis in Williamsoniiplasma somnilux

Class: Cofactor biosynthesis. Proteins placed by automatic annotation (unreviewed entries).

Other members. Genes: dfrA (ESOMN_v1c02970, A0A2K8NXX9)
